Pathway: alpha-Linolenic acid metabolism - Corvus brachyrhynchos (American crow)
KEGG pathway cbrc00592
Organism: Corvus brachyrhynchos (American crow) (Eukaryotes > Animals > Birds > Passeriformes)
Genes are placed on KEGG's reference pathway by orthology. The organism may not use every step.
Class: Metabolism > Lipid metabolism

Reactions
* OPC8-CoA => trans-2-Enoyl-OPC8-CoA. OPC8-CoA + FAD <=> trans-2-Enoyl-OPC8-CoA + FADH2 (R07888, EC 1.3.3.6). Catalysed by acyl-CoA oxidase: ACOX1 (103621770), ACOX3 (103625616).
* 3-Oxo-OPC8-CoA => OPC6-CoA. OPC6-CoA + Acetyl-CoA <=> CoA + 3-Oxo-OPC8-CoA (R07891, EC 2.3.1.16). Catalysed by acetyl-CoA acyltransferase 1: ACAA1 (103623977).
* OPC6-CoA => trans-2-Enoyl-OPC6-CoA. OPC6-CoA + FAD <=> trans-2-Enoyl-OPC6-CoA + FADH2 (R07892, EC 1.3.3.6). Catalysed by acyl-CoA oxidase: ACOX1, ACOX3.
* 3-Oxo-OPC6-CoA => OPC4-CoA. OPC4-CoA + Acetyl-CoA <=> CoA + 3-Oxo-OPC6-CoA (R07895, EC 2.3.1.16). Catalysed by acetyl-CoA acyltransferase 1: ACAA1.
* OPC4-CoA => trans-2-Enoyl-OPC4-CoA. OPC4-CoA + FAD <=> trans-2-Enoyl-OPC4-CoA + FADH2 (R07896, EC 1.3.3.6). Catalysed by acyl-CoA oxidase: ACOX1, ACOX3.
* 3-Oxo-OPC4-CoA => (+)-7-Isojasmonic acid CoA. (+)-7-Isojasmonic acid CoA + Acetyl-CoA <=> CoA + 3-Oxo-OPC4-CoA (R07899, EC 2.3.1.16). Catalysed by acetyl-CoA acyltransferase 1: ACAA1.
* (9Z,12Z,15Z)-Octadecatrienoic acid => Stearidonic acid. (9Z,12Z,15Z)-Octadecatrienoic acid + Reduced acceptor + Oxygen <=> Stearidonic acid + Acceptor + 2 H2O (R07861, EC 1.14.19.-). Catalysed by acyl-CoA 6-desaturase (Delta-6 desaturase): FADS2 (103614698).
* Phosphatidylcholine => (9Z,12Z,15Z)-Octadecatrienoic acid. Phosphatidylcholine + H2O <=> 1-Acyl-sn-glycero-3-phosphocholine + (9Z,12Z,15Z)-Octadecatrienoic acid (R07859, EC 3.1.1.4). Catalysed by secretory phospholipase A2: 103614027, PLA2G10 (103615496), 103616176, 103616197, 103616198, PLA2G12B (103617209), PLA2G12A (103617396), PROCA1 (103621557), PLA2G1B (103622645); phospholipase B1, membrane-associated: PLB1 (103622755); cytosolic phospholipase A2: PLA2G4A (103617140), 103620767, 103620770, 103620771, 103620773, 103620774, 103620948, 103620949, 103620951, PLA2G4F (103620952); calcium-independent phospholipase A2: PLA2G6 (103618087).

Compounds on the reference map, across all species
Phosphatidylcholine; (9S,13S,15Z)-12-Oxophyto-10,15-dienoate; (9Z,15Z)-(13S)-12,13-Epoxyoctadeca-9,11,15-trienoic acid; (9S,13S,15Z)-12-Oxo-10,11-dihydrophyto-15-enoate; 13(S)-HPOT; (9Z,12Z,15Z)-Octadecatrienoic acid; (-)-Jasmonic acid; 3-Hexenol; Methyl jasmonate; Stearidonic acid; Traumatic acid; Traumatin; 3-Hexenal; 12-Oxo-9(Z)-dodecenoic acid; 13(S)-HOT; (+)-7-Isojasmonic acid; (+)-7-Isomethyljasmonate; Etherolenic acid; Colnelenic acid; 9(S)-HPOT; 9-Oxononanoic acid; 3,6-Nonadienal; 9,10-EOT; 10-OPDA; 9(S)-HOT; OPC8-CoA; trans-2-Enoyl-OPC8-CoA; 3-Oxo-OPC8-CoA; OPC6-CoA; trans-2-Enoyl-OPC6-CoA; 3-Oxo-OPC6-CoA; OPC4-CoA; trans-2-Enoyl-OPC4-CoA; 3-Oxo-OPC4-CoA; (+)-7-Isojasmonic acid CoA; 2(R)-HPOT; 2(R)-HOT; Heptadecatrienal; Norlinolenic acid; Volicitin; 17-Hydroxylinolenic acid; (3Z)-Hex-3-en-1-yl acetate; 9-Hydroxy-12-oxo-10(E),15(Z)-octadecadienoic acid; 9-Hydroxy-12-oxo-15(Z)-octadecenoic acid
